MapMan bin: RNA biosynthesis > RNA polymerase II-dependent transcription > transcription co-activation > MEDIATOR complex > head module > component MED28
Species: Oryza brachyantha
Database: MapMan bin assignment (PLAZA 5.0)
Identifier: 15.3.4.4.1.9
Parent bin: RNA biosynthesis > RNA polymerase II-dependent transcription > transcription co-activation > MEDIATOR complex > head module

Genes assigned to this bin (1):
- LOC102721643 (mediator of RNA polymerase II transcription subunit 28)
